Organism: Methylotenera versatilis 301. Proteins placed by automatic annotation (unreviewed entries).

Member: lipid IVA 3-deoxy-D-manno-octulosonic acid transferase (EC 2.4.99.12). Genes: M301_2725 (D7DP48)
  lipid IVA (E. coli) + CMP-3-deoxy-beta-D-manno-octulosonate = alpha-Kdo-(2->6)-lipid IVA (E. coli) + CMP + H(+) [RHEA:28066]

Pathway: LPS core biosynthesis (bacterial outer membrane biogenesis) in Methylotenera versatilis 301.
